TREM2: predicted functional interactions
Reactome functional interaction network. Organism: Homo sapiens.

- TREM2 has a predicted functional interaction (classifier score) with FCGR1A (0.88), UNC5B (0.92).